Benzoate degradation - Providencia zhijiangensis
KEGG pathway pzj00362
Organism: Providencia zhijiangensis (Prokaryotes > Bacteria > Enterobacteria > Providencia)
Projected from a reference pathway through KEGG orthologs, so not all of it need apply to this organism.
Only part of this genome's gene assignments is listed here.
Class: Metabolism > Xenobiotics biodegradation and metabolism

## Reactions
* Cyclohexane-1-carboxylate => trans-4-Hydroxycyclohexanecarboxylate. Cyclohexane-1-carboxylate + 2 Reduced ferredoxin + Oxygen + 2 H+ <=> trans-4-Hydroxycyclohexanecarboxylate + 2 Oxidized ferredoxin + H2O (R13327, EC 1.14.15.40). Catalysed by ferredoxin, 2Fe-2S: fdx (QS795_011470).
* 3-Oxoadipyl-CoA => Succinyl-CoA + Acetyl-CoA. Succinyl-CoA + Acetyl-CoA <=> CoA + 3-Oxoadipyl-CoA (R00829, EC 2.3.1.16). Catalysed by acetyl-CoA acyltransferase: fadA (QS795_002475), fadI (QS795_010930).
* 3-Hydroxypimeloyl-CoA => 3-Oxopimeloyl-CoA. 3-Hydroxypimeloyl-CoA + NAD+ <=> 3-Oxopimeloyl-CoA + NADH + H+ (R05305, EC 1.1.1.35). Catalysed by 3-hydroxyacyl-CoA dehydrogenase / enoyl-CoA hydratase / 3-hydroxybutyryl-CoA epimerase: fadJ (QS795_010925); 3-hydroxyacyl-CoA dehydrogenase / enoyl-CoA hydratase / 3-hydroxybutyryl-CoA epimerase / enoyl-CoA isomerase: fadB (QS795_002480).
* 3-Oxopimeloyl-CoA => Glutaryl-CoA. 3-Oxopimeloyl-CoA + CoA <=> Glutaryl-CoA + Acetyl-CoA (R05586, EC 2.3.1.16). Catalysed by acetyl-CoA acyltransferase: fadA, fadI.
* Crotonoyl-CoA => (S)-3-Hydroxybutanoyl-CoA. (S)-3-Hydroxybutanoyl-CoA <=> Crotonoyl-CoA + H2O (R03026, EC 4.2.1.17). Catalysed by 3-hydroxyacyl-CoA dehydrogenase / enoyl-CoA hydratase / 3-hydroxybutyryl-CoA epimerase: fadJ; 3-hydroxyacyl-CoA dehydrogenase / enoyl-CoA hydratase / 3-hydroxybutyryl-CoA epimerase / enoyl-CoA isomerase: fadB.
* Acetoacetyl-CoA => Acetyl-CoA. 2 Acetyl-CoA <=> CoA + Acetoacetyl-CoA (R00238, EC 2.3.1.16). Catalysed by acetyl-CoA acyltransferase: fadA, fadI.
